Solute transport > channels > fluoride anion export channel (FEX)
Eragrostis curvula, MapMan bin assignment (PLAZA 5.0)

Identifier: 24.3.16
Parent bin: Solute transport > channels

Genes assigned to this bin (1):
- EJB05_23329
